KBase model GCF_000219175.1: Reactions with no subsystem
Organism: Candidatus Moranella endobia PCIT
164 reactions and 106 genes.

- CoA + Myristoyl-ACP <=> Myristoyl-CoA + ACP in the cytosol. [Acyl-carrier-protein] acetyltransferase, encoded by MEPCIT_RS00770.
- CoA + H+ + Octodecanoyl-ACP <=> strcoa + ACP in the cytosol. stearyl-ACP:[acyl-carrier-protein] transferase (EC 2.3.1.3), encoded by MEPCIT_RS00770.
- H+ + strcoa + 1-octadecanoyl-sn-glycerol 3-phosphate => CoA + 1,2-dioctadecanoyl-sn-glycerol 3-phosphate in the cytosol. stearoyl-1-acylglycerol-3-phosphate O-acyltransferase (EC 2.3.1.51), no gene assigned.
- CoA + 2 H+ + 13-methyl-tetra-decanoyl-ACP <=> fa3coa + ACP in the cytosol. 13-methyl-tetra-decanoyl-ACP:[acyl-carrier-protein] transferase (EC 2.3.1.0), encoded by MEPCIT_RS00770.
- 2-Methylbutyryl-CoA + ACP <=> CoA + H+ + 2-methylbutyryl-ACP in the cytosol. 2-methylbutanoyl-CoA:[acyl-carrier-protein] transferase (EC 2.3.1.0), encoded by MEPCIT_RS00770.
- Malonyl-acyl-carrierprotein- + 2-methylbutyryl-ACP => CO2 + ACP + 4-methyl-3-oxo-hexanoyl-ACP in the cytosol. 4-methyl-3-oxo-hexanoyl-ACP:malonyl-[acyl-carrier-protein] C-acyltransferase (decarboxylating) (EC 2.3.1.0), encoded by MEPCIT_RS02395.
- Isobutyryl-CoA + ACP <=> CoA + H+ + isobutyryl-ACP in the cytosol. 2-methylpropionyl-CoA:[acyl-carrier-protein] transferase (EC 2.3.1.0), encoded by MEPCIT_RS00770.
- Malonyl-acyl-carrierprotein- + isobutyryl-ACP => CO2 + ACP + 4-methyl-3-oxo-pentanoyl-ACP in the cytosol. 2-methylpropionyl-ACP:malonyl-[acyl-carrier-protein] C-acyltransferase (decarboxylating) (EC 2.3.1.0), encoded by MEPCIT_RS02395.
- CoA + 2 H+ + 14-methyl-hexa-decanoyl-ACP <=> fa12coa + ACP in the cytosol. 14-methyl-hexa-decanoyl-ACP:[acyl-carrier-protein] transferase (EC 2.3.1.0), encoded by MEPCIT_RS00770.
- Glycerol-3-phosphate + fa12coa => CoA + 1-anteisoheptadecanoyl-sn-glycerol 3-phosphate in the cytosol. anteisoheptadecanoyl-glycerol-3-phosphate O-acyltransferase (EC 2.3.1.15), no gene assigned.
- fa12coa + 1-anteisoheptadecanoyl-sn-glycerol 3-phosphate => CoA + H+ + 1,2-dianteisoheptadecanoyl-sn-glycerol 3-phosphate in the cytosol. anteisoheptadecanoyl-1-acylglycerol-3-phosphate O-acyltransferase (EC 2.3.1.51), no gene assigned.
- CTP + 1,2-dianteisoheptadecanoyl-sn-glycerol 3-phosphate => PPi + H+ + CDP-1,2-dianteisoheptadecanoylglycerol in the cytosol. anteisoheptadecanoyl-phosphatidate cytidylyltransferase (EC 2.7.7.41), no gene assigned.
- L-Serine + CDP-1,2-dianteisoheptadecanoylglycerol => CMP + 2 H+ + Dianteisoheptadecanoylphosphatidylserine in the cytosol. anteisoheptadecanoyl-CDPdiacylglycerol-serine O-phosphatidyltransferase (EC 2.7.8.8), no gene assigned.
- 2 H+ + Dianteisoheptadecanoylphosphatidylserine => CO2 + Dianteisoheptadecanoylphosphatidylethanolamine in the cytosol. anteisoheptadecanoyl-phosphatidylserine decarboxylase (EC 4.1.1.65), no gene assigned.
- 35.5403 H2O + 40.1102 ATP + 0.00309647 NAD + 0.00309647 NADP + 0.00309647 CoA + 0.00309647 FAD + 0.00309647 Pyridoxal phosphate + 0.00309647 S-Adenosyl-L-methionine + 0.219088 L-Glutamate + 0.00309647 Heme + 0.00309647 Mn2+ + 0.50987 Glycine + 0.00309647 Zn2+ + 0.427934 L-Alanine + 0.135407 GTP + 0.285438 L-Lysine + 0.200831 L-Aspartate + 0.00309647 GSH + 0.00309647 Sulfate + 0.246697 L-Arginine + 0.0841036 CTP + 0.219088 L-Glutamine + 0.179456 L-Serine + 0.00309647 TPP + 0.00309647 Cu2+ + 0.127801 L-Methionine + 0.0908319 UTP + 0.00309647 Ca2+ + 0.0472019 L-Tryptophan + 0.154519 L-Phenylalanine + 0.120677 L-Tyrosine + 0.0761465 L-Cysteine + 0.00309647 Tetrahydrofolate + 0.00309647 Cl- + 0.375389 L-Leucine + 0.0181046 dATP + 0.00309647 Putrescine + 0.0792636 L-Histidine + 0.184355 L-Proline + 0.200831 L-Asparagine + 0.00309647 Co2+ + 0.352233 L-Valine + 0.211073 L-Threonine + 0.00309647 Calomide + 0.00309647 10-Formyltetrahydrofolate + 0.00309647 K+ + 0.00309647 Riboflavin + 0.0139389 dGTP + 0.00309647 Mg + 0.00309647 Spermidine + 0.241799 L-Isoleucine + 0.00309647 5-Methyltetrahydrofolate + 0.0139389 dCTP + 0.0181046 TTP + 0.00309647 Siroheme + 0.0250106 Bactoprenyl diphosphate + 0.00309647 Fe2+ + 0.00309647 fe3 + 0.00309647 ACP + 0.00309647 2-Demethylmenaquinone 8 + 0.0250106 core oligosaccharide lipid A + 0.00309647 Menaquinone 8 + 0.010648 phosphatidylethanolamine dioctadecanoyl + 0.010648 Phosphatidylglycerol dioctadecanoyl + 0.00309647 Ubiquinone-8 + 0.0250106 Peptidoglycan polymer (n subunits) + 0.010648 Diisoheptadecanoylphosphatidylethanolamine + 0.010648 Dianteisoheptadecanoylphosphatidylethanolamine + 0.010648 Diisoheptadecanoylphosphatidylglycerol + 0.010648 Dianteisoheptadecanoylphosphatidylglycerol + 0.010648 Stearoylcardiolipin (B. subtilis) + 0.010648 Isoheptadecanoylcardiolipin (B. subtilis) + 0.010648 Anteisoheptadecanoylcardiolipin (B. subtilis) + Protein biosynthesis + DNA replication + RNA transcription => 40 ADP + 39.9969 Phosphate + 0.484605 PPi + 40 H+ + 0.00309647 Dimethylbenzimidazole + 0.00309647 Cobinamide + Biomass + 0.00309647 apo-ACP + 0.0250106 Peptidoglycan polymer (n-1 subunits) in the cytosol. GramNegativeBiomass auto biomass, no gene assigned.
- Undecaprenyl-diphospho-N-acetylmuramoyl--N-acetylglucosamine-L-ala-D-glu-meso-2-6-diaminopimeloyl-D-ala-D-ala + Peptidoglycan polymer (n-1 subunits) <=> Bactoprenyl diphosphate + Peptidoglycan polymer (n subunits) in the cytosol. Peptidoglycan subunit synthesis, encoded by MEPCIT_RS02355.
- Glycerol-3-phosphate + CDP-1,2-dianteisoheptadecanoylglycerol => CMP + Dianteisoheptadecanoylphosphatidylglycerophosphate in the cytosol. anteisoheptadecanoyl-CDPdiacylglycerol:sn-glycerol-3-phosphate 3-phosphatidyltransferase (EC 2.7.8.5), no gene assigned.
- H2O + Dianteisoheptadecanoylphosphatidylglycerophosphate => Phosphate + H+ + Dianteisoheptadecanoylphosphatidylglycerol in the cytosol. anteisoheptadecanoyl-Phosphatidylglycerophosphate phosphohydrolase (EC 3.1.3.27), no gene assigned.
- 2 Dianteisoheptadecanoylphosphatidylglycerol <=> Glycerol + Anteisoheptadecanoylcardiolipin (B. subtilis) in the cytosol. anteisoheptadecanoyl-cardiolipin synthase, encoded by MEPCIT_RS01605.
- 2 Phosphatidylglycerol dioctadecanoyl <=> Glycerol + Stearoylcardiolipin (B. subtilis) in the cytosol. stearoyl-cardiolipin synthase, encoded by MEPCIT_RS01605.
- 2 Diisoheptadecanoylphosphatidylglycerol <=> Glycerol + Isoheptadecanoylcardiolipin (B. subtilis) in the cytosol. isoheptadecanoyl-cardiolipin synthase, encoded by MEPCIT_RS01605.
- 2 Phosphatidylglycerol ditetradecanoyl <=> Glycerol + Myristoylcardiolipin (B. subtilis) in the cytosol. myristoyl-cardiolipin synthase, encoded by MEPCIT_RS01605.
- 2 Diisohexadecanoylphosphatidylglycerol <=> Glycerol + Isohexadecanoylcardiolipin (B. subtilis) in the cytosol. isohexadecanoyl-cardiolipin synthase, encoded by MEPCIT_RS01605.
- 2 Diisopentadecanoylphosphatidylglycerol <=> Glycerol + Isopentadecanoylcardiolipin (B. subtilis) in the cytosol. isopentadecanoyl-cardiolipin synthase, encoded by MEPCIT_RS01605.
- 2 Phosphatidylglycerol dihexadecanoyl <=> Glycerol + Palmitoylcardiolipin (B. subtilis) in the cytosol. palmitoyl-cardiolipin synthase, encoded by MEPCIT_RS01605.
- 2 Diisotetradecanoylphosphatidylglycerol <=> Glycerol + Isotetradecanoylcardiolipin (B. subtilis) in the cytosol. isotetradecanoyl-cardiolipin synthase, encoded by MEPCIT_RS01605.
- 2 Dianteisopentadecanoylphosphatidylglycerol <=> Glycerol + Anteisopentadecanoylcardiolipin (B. subtilis) in the cytosol. anteisopentadecanoyl-cardiolipin synthase, encoded by MEPCIT_RS01605.
- CoA + 2 H+ + 12-methyl-tetra-decanoyl-ACP <=> fa4coa + ACP in the cytosol. 12-methyl-tetra-decanoyl-ACP:[acyl-carrier-protein] transferase (EC 2.3.1.0), encoded by MEPCIT_RS00770.
- CoA + 2 H+ + 12-methyl-tridecanoyl-ACP <=> fa1coa + ACP in the cytosol. 12-methyl-tridecanoyl-ACP:[acyl-carrier-protein] transferase (EC 2.3.1.0), encoded by MEPCIT_RS00770.
- CoA + 2 H+ + 15-methyl-hexa-decanoyl-ACP <=> fa11coa + ACP in the cytosol. 15-methyl-hexa-decanoyl-ACP:[acyl-carrier-protein] transferase (EC 2.3.1.0), encoded by MEPCIT_RS00770.
- fa11coa + 1-isoheptadecanoyl-sn-glycerol 3-phosphate => CoA + H+ + 1,2-diisoheptadecanoyl-sn-glycerol 3-phosphate in the cytosol. isoheptadecanoyl-1-acylglycerol-3-phosphate O-acyltransferase (EC 2.3.1.51), no gene assigned.
- CTP + 1,2-diisoheptadecanoyl-sn-glycerol 3-phosphate => PPi + H+ + CDP-1,2-diisoheptadecanoylglycerol in the cytosol. isoheptadecanoyl-phosphatidate cytidylyltransferase (EC 2.7.7.41), no gene assigned.
- Glycerol-3-phosphate + CDP-1,2-diisoheptadecanoylglycerol => CMP + Diisoheptadecanoylphosphatidylglycerophosphate in the cytosol. isoheptadecanoyl-CDPdiacylglycerol:sn-glycerol-3-phosphate 3-phosphatidyltransferase (EC 2.7.8.5), no gene assigned.
- H2O + Diisoheptadecanoylphosphatidylglycerophosphate => Phosphate + H+ + Diisoheptadecanoylphosphatidylglycerol in the cytosol. isoheptadecanoyl-Phosphatidylglycerophosphate phosphohydrolase (EC 3.1.3.27), no gene assigned.
- L-Serine + CDP-1,2-diisoheptadecanoylglycerol => CMP + 2 H+ + Diisoheptadecanoylphosphatidylserine in the cytosol. isoheptadecanoyl-CDPdiacylglycerol-serine O-phosphatidyltransferase (EC 2.7.8.8), no gene assigned.
- 2 H+ + Diisoheptadecanoylphosphatidylserine => CO2 + Diisoheptadecanoylphosphatidylethanolamine in the cytosol. isoheptadecanoyl-phosphatidylserine decarboxylase (EC 4.1.1.65), no gene assigned.
- Glycerol-3-phosphate + fa11coa => CoA + 1-isoheptadecanoyl-sn-glycerol 3-phosphate in the cytosol. isoheptadecanoyl-glycerol-3-phosphate O-acyltransferase (EC 2.3.1.15), no gene assigned.
- CoA + 2 H+ + 14-methyl-pentadecanoyl-ACP <=> fa6coa + ACP in the cytosol. 14-methyl-pentadecanoyl-ACP:[acyl-carrier-protein] transferase (EC 2.3.1.0), encoded by MEPCIT_RS00770.
- Isovaleryl-CoA + ACP <=> CoA + H+ + isovaleryl-ACP in the cytosol. 3-methylbutanoyl-CoA:[acyl-carrier-protein] transferase (EC 2.3.1.0), encoded by MEPCIT_RS00770.
- Malonyl-acyl-carrierprotein- + isovaleryl-ACP => CO2 + ACP + 5-methyl-3-oxo-hexanoyl-ACP in the cytosol. 3-methylbutanoyl-ACP:malonyl-[acyl-carrier-protein] C-acyltransferase (decarboxylating) (EC 2.3.1.0), encoded by MEPCIT_RS02395.
- NADPH + H+ + 5-methyl-3-oxo-hexanoyl-ACP <=> NADP + 5-methyl-3-hydroxy-hexanoyl-ACP in the cytosol. 5-methyl-3-oxo-hexanoyl-ACP:NADP+ oxidoreductase (EC 1.1.1.0), encoded by MEPCIT_RS00765.
- 5-methyl-3-hydroxy-hexanoyl-ACP => H2O + 5-methyl-trans-hex-2-enoyl-ACP in the cytosol. 5-methyl-3-hydroxy-hexanoyl-ACP hydro-lyase (EC 4.2.1.0), no gene assigned.
- NADH + H+ + 5-methyl-trans-hex-2-enoyl-ACP => NAD + 5-methyl-hexanoyl-ACP in the cytosol. 5-methyl-trans-hex-2-enoyl-ACP:NAD+ oxidoreductase (A-specific) (EC 1.3.1.0), encoded by MEPCIT_RS00185.
- Malonyl-acyl-carrierprotein- + 5-methyl-hexanoyl-ACP => CO2 + ACP + 7-methyl-3-oxo-octanoyl-ACP in the cytosol. 5-methyl-hexanoyl-ACP:malonyl-[acyl-carrier-protein] C-acyltransferase (decarboxylating) (EC 2.3.1.0), encoded by MEPCIT_RS02395.
- NADPH + H+ + 7-methyl-3-oxo-octanoyl-ACP <=> NADP + 7-methyl-3-hydroxy-octanoyl-ACP in the cytosol. 7-methyl-3-oxo-octanoyl-ACP:NADP+ oxidoreductase (EC 1.1.1.0), encoded by MEPCIT_RS00765.
- 7-methyl-3-hydroxy-octanoyl-ACP => H2O + 7-methyl-trans-oct-2-enoyl-ACP in the cytosol. 7-methyl-3-hydroxy-octanoyl-ACP hydro-lyase (EC 4.2.1.0), no gene assigned.
- NADH + H+ + 7-methyl-trans-oct-2-enoyl-ACP => NAD + 7-methyl-octanoyl-ACP in the cytosol. 7-methyl-trans-oct-2-enoyl-ACP:NAD+ oxidoreductase (A-specific) (EC 1.3.1.0), encoded by MEPCIT_RS00185.
- Malonyl-acyl-carrierprotein- + 7-methyl-octanoyl-ACP => CO2 + ACP + 9-methyl-3-oxo-decanoyl-ACP in the cytosol. 7-methyl-octanoyl-ACP:malonyl-[acyl-carrier-protein] C-acyltransferase (decarboxylating) (EC 2.3.1.0), encoded by MEPCIT_RS02395.
- NADPH + H+ + 9-methyl-3-oxo-decanoyl-ACP <=> NADP + 9-methyl-3-hydroxy-decanoyl-ACP in the cytosol. 9-methyl-3-oxo-decanoyl-ACP:NADP+ oxidoreductase (EC 1.1.1.0), encoded by MEPCIT_RS00765.
- 9-methyl-3-hydroxy-decanoyl-ACP => H2O + 9-methyl-trans-dec-2-enoyl-ACP in the cytosol. 9-methyl-3-hydroxy-decanoyl-ACP hydro-lyase (EC 4.2.1.0), no gene assigned.
- NADH + H+ + 9-methyl-trans-dec-2-enoyl-ACP => NAD + 9-methyl-decanoyl-ACP in the cytosol. 9-methyl-trans-dec-2-enoyl-ACP:NAD+ oxidoreductase (A-specific) (EC 1.3.1.0), encoded by MEPCIT_RS00185.
- Malonyl-acyl-carrierprotein- + 9-methyl-decanoyl-ACP => CO2 + ACP + 11-methyl-3-oxo-dodecanoyl-ACP in the cytosol. 9-methyl-decanoyl-ACP:malonyl-[acyl-carrier-protein] C-acyltransferase (decarboxylating) (EC 2.3.1.0), encoded by MEPCIT_RS02395.
- NADPH + H+ + 11-methyl-3-oxo-dodecanoyl-ACP <=> NADP + 11-methyl-3-hydroxy-dodecanoyl-ACP in the cytosol. 11-methyl-3-oxo-dodecanoyl-ACP:NADP+ oxidoreductase (EC 1.1.1.0), encoded by MEPCIT_RS00765.
- 11-methyl-3-hydroxy-dodecanoyl-ACP => H2O + 11-methyl-trans-dodec-2-enoyl-ACP in the cytosol. 11-methyl-3-hydroxy-dodecanoyl-ACP hydro-lyase (EC 4.2.1.0), no gene assigned.
- NADH + H+ + 11-methyl-trans-dodec-2-enoyl-ACP => NAD + 11-methyl-dodecanoyl-ACP in the cytosol. 11-methyl-trans-dodec-2-enoyl-ACP:NAD+ oxidoreductase (A-specific) (EC 1.3.1.0), encoded by MEPCIT_RS00185.
- Malonyl-acyl-carrierprotein- + 11-methyl-dodecanoyl-ACP => CO2 + ACP + 13-methyl-3-oxo-tetra-decanoyl-ACP in the cytosol. 11-methyl-dodecanoyl-ACP:malonyl-[acyl-carrier-protein] C-acyltransferase (decarboxylating) (EC 2.3.1.0), encoded by MEPCIT_RS02395.
- NADPH + H+ + 13-methyl-3-oxo-tetra-decanoyl-ACP <=> NADP + 13-methyl-3-hydroxy-tetra-decanoyl-ACP in the cytosol. 13-methyl-3-oxo-tetra-decanoyl-ACP:NADP+ oxidoreductase (EC 1.1.1.0), encoded by MEPCIT_RS00765.
- 13-methyl-3-hydroxy-tetra-decanoyl-ACP => H2O + 13-methyl-trans-tetra-dec-2-enoyl-ACP in the cytosol. 13-methyl-3-hydroxy-tetra-decanoyl-ACP hydro-lyase (EC 4.2.1.0), no gene assigned.
- NADH + H+ + 13-methyl-trans-tetra-dec-2-enoyl-ACP => NAD + 13-methyl-tetra-decanoyl-ACP in the cytosol. 13-methyl-trans-tetra-dec-2-enoyl-ACP:NAD+ oxidoreductase (A-specific) (EC 1.3.1.0), encoded by MEPCIT_RS00185.
- Malonyl-acyl-carrierprotein- + 13-methyl-tetra-decanoyl-ACP => CO2 + ACP + 15-methyl-3-oxo-hexa-decanoyl-ACP in the cytosol. 13-methyl-tetra-decanoyl-ACP:malonyl-[acyl-carrier-protein] C-acyltransferase (decarboxylating) (EC 2.3.1.0), encoded by MEPCIT_RS02395.
- NADPH + H+ + 15-methyl-3-oxo-hexa-decanoyl-ACP <=> NADP + 15-methyl-3-hydroxy-hexa-decanoyl-ACP in the cytosol. 15-methyl-3-oxo-hexa-decanoyl-ACP:NADP+ oxidoreductase (EC 1.1.1.0), encoded by MEPCIT_RS00765.
- 15-methyl-3-hydroxy-hexa-decanoyl-ACP => H2O + 15-methyl-trans-hexa-dec-2-enoyl-ACP in the cytosol. 15-methyl-3-hydroxy-hexa-decanoyl-ACP hydro-lyase (EC 4.2.1.0), no gene assigned.
- NADH + H+ + 15-methyl-trans-hexa-dec-2-enoyl-ACP => NAD + 15-methyl-hexa-decanoyl-ACP in the cytosol. 15-methyl-trans-hexa-dec-2-enoyl-ACP:NAD+ oxidoreductase (A-specific) (EC 1.3.1.0), encoded by MEPCIT_RS00185.
- NADPH + H+ + 4-methyl-3-oxo-pentanoyl-ACP <=> NADP + 4-methyl-3-hydroxy-pentanoyl-ACP in the cytosol. 4-methyl-3-oxo-pentanoyl-ACP:NADP+ oxidoreductase (EC 1.1.1.0), encoded by MEPCIT_RS00765.
- NADPH + H+ + 4-methyl-3-oxo-hexanoyl-ACP <=> NADP + 4-methyl-3-hydroxy-hexanoyl-ACP in the cytosol. 4-methyl-3-oxo-hexanoyl-ACP:NADP+ oxidoreductase (EC 1.1.1.0), encoded by MEPCIT_RS00765.
- 4-methyl-3-hydroxy-hexanoyl-ACP => H2O + 4-methyl-trans-hex-2-enoyl-ACP in the cytosol. 4-methyl-3-hydroxy-hexanoyl-ACP hydro-lyase (EC 4.2.1.0), no gene assigned.
- NADH + H+ + 4-methyl-trans-hex-2-enoyl-ACP => NAD + 4-methyl-hexanoyl-ACP in the cytosol. 4-methyl-trans-hex-2-enoyl-ACP:NAD+ oxidoreductase (A-specific) (EC 1.3.1.0), encoded by MEPCIT_RS00185.
- Malonyl-acyl-carrierprotein- + 4-methyl-hexanoyl-ACP => CO2 + ACP + 6-methyl-3-oxo-octanoyl-ACP in the cytosol. 4-methyl-hexanoyl-ACP:malonyl-[acyl-carrier-protein] C-acyltransferase (decarboxylating) (EC 2.3.1.0), encoded by MEPCIT_RS02395.
- NADPH + H+ + 6-methyl-3-oxo-octanoyl-ACP <=> NADP + 6-methyl-3-hydroxy-octanoyl-ACP in the cytosol. 6-methyl-3-oxo-octanoyl-ACP:NADP+ oxidoreductase (EC 1.1.1.0), encoded by MEPCIT_RS00765.
- 6-methyl-3-hydroxy-octanoyl-ACP => H2O + 6-methyl-trans-oct-2-enoyl-ACP in the cytosol. 6-methyl-3-hydroxy-octanoyl-ACP hydro-lyase (EC 4.2.1.0), no gene assigned.
- NADH + H+ + 6-methyl-trans-oct-2-enoyl-ACP => NAD + 6-methyl-octanoyl-ACP in the cytosol. 6-methyl-trans-oct-2-enoyl-ACP:NAD+ oxidoreductase (A-specific) (EC 1.3.1.0), encoded by MEPCIT_RS00185.
- Malonyl-acyl-carrierprotein- + 6-methyl-octanoyl-ACP => CO2 + ACP + 8-methyl-3-oxo-decanoyl-ACP in the cytosol. 6-methyl-octanoyl-ACP:malonyl-[acyl-carrier-protein] C-acyltransferase (decarboxylating) (EC 2.3.1.0), encoded by MEPCIT_RS02395.
- NADPH + H+ + 8-methyl-3-oxo-decanoyl-ACP <=> NADP + 8-methyl-3-hydroxy-decanoyl-ACP in the cytosol. 8-methyl-3-oxo-decanoyl-ACP:NADP+ oxidoreductase (EC 1.1.1.0), encoded by MEPCIT_RS00765.
- 8-methyl-3-hydroxy-decanoyl-ACP => H2O + 8-methyl-trans-dec-2-enoyl-ACP in the cytosol. 8-methyl-3-hydroxy-decanoyl-ACP hydro-lyase (EC 4.2.1.0), no gene assigned.
- NADH + H+ + 8-methyl-trans-dec-2-enoyl-ACP => NAD + 8-methyl-decanoyl-ACP in the cytosol. 8-methyl-trans-dec-2-enoyl-ACP:NAD+ oxidoreductase (A-specific) (EC 1.3.1.0), encoded by MEPCIT_RS00185.
- Malonyl-acyl-carrierprotein- + 8-methyl-decanoyl-ACP => CO2 + ACP + 10-methyl-3-oxo-dodecanoyl-ACP in the cytosol. 8-methyl-decanoyl-ACP:malonyl-[acyl-carrier-protein] C-acyltransferase (decarboxylating) (EC 2.3.1.0), encoded by MEPCIT_RS02395.
- NADPH + H+ + 10-methyl-3-oxo-dodecanoyl-ACP <=> NADP + 10-methyl-3-hydroxy-dodecanoyl-ACP in the cytosol. 10-methyl-3-oxo-dodecanoyl-ACP:NADP+ oxidoreductase (EC 1.1.1.0), encoded by MEPCIT_RS00765.
- 10-methyl-3-hydroxy-dodecanoyl-ACP => H2O + 10-methyl-trans-dodec-2-enoyl-ACP in the cytosol. 10-methyl-3-hydroxy-dodecanoyl-ACP hydro-lyase (EC 4.2.1.0), no gene assigned.
- NADH + H+ + 10-methyl-trans-dodec-2-enoyl-ACP => NAD + 10-methyl-dodecanoyl-ACP in the cytosol. 10-methyl-trans-dodec-2-enoyl-ACP:NAD+ oxidoreductase (A-specific) (EC 1.3.1.0), encoded by MEPCIT_RS00185.
- Malonyl-acyl-carrierprotein- + 10-methyl-dodecanoyl-ACP => CO2 + ACP + 12-methyl-3-oxo-tetra-decanoyl-ACP in the cytosol. 10-methyl-dodecanoyl-ACP:malonyl-[acyl-carrier-protein] C-acyltransferase (decarboxylating) (EC 2.3.1.0), encoded by MEPCIT_RS02395.
- NADPH + H+ + 12-methyl-3-oxo-tetra-decanoyl-ACP <=> NADP + 12-methyl-3-hydroxy-tetra-decanoyl-ACP in the cytosol. 12-methyl-3-oxo-tetra-decanoyl-ACP:NADP+ oxidoreductase (EC 1.1.1.0), encoded by MEPCIT_RS00765.
- 12-methyl-3-hydroxy-tetra-decanoyl-ACP => H2O + 12-methyl-trans-tetra-dec-2-enoyl-ACP in the cytosol. 12-methyl-3-hydroxy-tetra-decanoyl-ACP hydro-lyase (EC 4.2.1.0), no gene assigned.
- NADH + H+ + 12-methyl-trans-tetra-dec-2-enoyl-ACP => NAD + 12-methyl-tetra-decanoyl-ACP in the cytosol. 12-methyl-trans-tetra-dec-2-enoyl-ACP:NAD+ oxidoreductase (A-specific) (EC 1.3.1.0), encoded by MEPCIT_RS00185.
- Malonyl-acyl-carrierprotein- + 12-methyl-tetra-decanoyl-ACP => CO2 + ACP + 14-methyl-3-oxo-hexa-decanoyl-ACP in the cytosol. 12-methyl-tetra-decanoyl-ACP:malonyl-[acyl-carrier-protein] C-acyltransferase (decarboxylating) (EC 2.3.1.0), encoded by MEPCIT_RS02395.
- NADPH + H+ + 14-methyl-3-oxo-hexa-decanoyl-ACP <=> NADP + 14-methyl-3-hydroxy-hexa-decanoyl-ACP in the cytosol. 14-methyl-3-oxo-hexa-decanoyl-ACP:NADP+ oxidoreductase (EC 1.1.1.0), encoded by MEPCIT_RS00765.
- 14-methyl-3-hydroxy-hexa-decanoyl-ACP => H2O + 14-methyl-trans-hexa-dec-2-enoyl-ACP in the cytosol. 14-methyl-3-hydroxy-hexa-decanoyl-ACP hydro-lyase (EC 4.2.1.0), no gene assigned.
- NADH + H+ + 14-methyl-trans-hexa-dec-2-enoyl-ACP => NAD + 14-methyl-hexa-decanoyl-ACP in the cytosol. 14-methyl-trans-hexa-dec-2-enoyl-ACP:NAD+ oxidoreductase (A-specific) (EC 1.3.1.0), encoded by MEPCIT_RS00185.
- => DNA replication in the cytosol. DNA replication, encoded by MEPCIT_RS01485 and MEPCIT_RS00865 and MEPCIT_RS00080 and MEPCIT_RS00090 and MEPCIT_RS02295 and MEPCIT_RS00675 and MEPCIT_RS00140 and MEPCIT_RS00095 and MEPCIT_RS01170 and MEPCIT_RS00125 and MEPCIT_RS01710 and MEPCIT_RS00755.
- H2O + gly-asp-L <=> Glycine + L-Aspartate in the cytosol. aminopeptidase (EC 3.4.13.18), encoded by MEPCIT_RS01655.
- H2O + Gly-Phe <=> Glycine + L-Phenylalanine in the cytosol. Gly-Phe aminopeptidase (EC 3.4.11.2), encoded by MEPCIT_RS01655.
- H2O + L-alanylglycine <=> Glycine + L-Alanine in the cytosol. aminopeptidase (EC 3.4.13.18), encoded by MEPCIT_RS01655.
- H2O + Gly-Tyr <=> Glycine + L-Tyrosine in the cytosol. Gly-Try aminopeptidase (EC 3.4.11.2), encoded by MEPCIT_RS01655.
- H2O + Gly-Gln <=> Glycine + L-Glutamine in the cytosol. aminopeptidase (EC 3.4.13.18), encoded by MEPCIT_RS01655.
- H2O + Gly-Cys <=> Glycine + L-Cysteine in the cytosol. Gly-Cys aminopeptidase (EC 3.4.11.2), encoded by MEPCIT_RS01655.
- H2O + gly-glu-L <=> L-Glutamate + Glycine in the cytosol. methionyl aminopeptidase, encoded by MEPCIT_RS01655.
- H2O + ala-L-glu-L <=> L-Glutamate + L-Alanine in the cytosol. methionyl aminopeptidase, encoded by MEPCIT_RS01655.
- H2O + ala-L-Thr-L <=> L-Alanine + L-Threonine in the cytosol. methionyl aminopeptidase, encoded by MEPCIT_RS01655.
- H2O + Ala-Gln <=> L-Alanine + L-Glutamine in the cytosol. aminopeptidase (EC 3.4.13.18), encoded by MEPCIT_RS01655.
- H2O + ala-L-asp-L <=> L-Alanine + L-Aspartate in the cytosol. aminopeptidase (EC 3.4.13.18), encoded by MEPCIT_RS01655.
- H2O + Ala-His <=> L-Alanine + L-Histidine in the cytosol. aminopeptidase (EC 3.4.13.18), encoded by MEPCIT_RS01655.
- H2O + H+ + met-L-ala-L <=> L-Alanine + L-Methionine in the cytosol. methionyl aminopeptidase, encoded by MEPCIT_RS01655.
- Acetyl-CoA + L-Alanine => CoA + 2-Amino-4-oxopentanoate in the cytosol. rxn00281 (EC 2.3.1.-), no gene assigned.
- H2O + Gly-Met <=> Glycine + L-Methionine in the cytosol. aminopeptidase (EC 3.4.13.18), encoded by MEPCIT_RS01655.
- H2O + Gly-Leu <=> Glycine + L-Leucine in the cytosol. Gly-Leu aminopeptidase (EC 3.4.11.2), encoded by MEPCIT_RS01655.
- H2O + gly-asn-L <=> Glycine + L-Asparagine in the cytosol. methionyl aminopeptidase, encoded by MEPCIT_RS01655.
- NADH + Acetate + Glycine + 2 H+ => H2O + NAD + L-Threonine in the cytosol. Threonine dehydrogenase, no gene assigned.
- ATP + NH3 + L-Aspartate => ADP + Phosphate + H+ + L-Asparagine in the cytosol. L-Aspartate:ammonia ligase (ADP-forming) (EC 6.3.1.4), no gene assigned.
- H2O + gly-pro-L => Glycine + L-Proline in the cytosol. methionyl aminopeptidase, encoded by MEPCIT_RS01655.
- CO2 + Acetyl-CoA + H+ + Reducedferredoxin <=> CoA + Pyruvate + Oxidizedferredoxin in the cytosol. pyruvate ferredoxin oxidoreductase (EC 1.2.7.1), encoded by MEPCIT_RS01140.
- Pyruvate + 2-Hydroxyethyl-ThPP => TPP + ALCTT in the cytosol. 2-Acetolactate pyruvate-lyase (carboxylating) (EC 2.2.1.6), no gene assigned.
- NADH + H+ + 14-methyl-trans-pentadec-2-enoyl-ACP => NAD + 14-methyl-pentadecanoyl-ACP in the cytosol. 14-methyl-trans-pentadec-2-enoyl-ACP:NAD+ oxidoreductase (A-specific) (EC 1.3.1.0), encoded by MEPCIT_RS00185.
- Acetyl-CoA + Carboxybiotin-carboxyl-carrier protein => Malonyl-CoA + Holo-[carboxylase] in the cytosol. Acetyl-CoA:carbon-dioxide ligase (ADP-forming) (EC 6.4.1.2), encoded by MEPCIT_RS01715 and MEPCIT_RS00705.
- NADH + H+ + 10-methyl-trans-undec-2-enoyl-ACP => NAD + 10-methyl-undecanoyl-ACP in the cytosol. 10-methyl-trans-undec-2-enoyl-ACP:NAD+ oxidoreductase (A-specific) (EC 1.3.1.0), encoded by MEPCIT_RS00185.
- Malonyl-acyl-carrierprotein- + 10-methyl-undecanoyl-ACP => CO2 + ACP + 12-methyl-3-oxo-tridecanoyl-ACP in the cytosol. 10-methyl-undecanoyl-ACP:malonyl-[acyl-carrier-protein] C-acyltransferase (decarboxylating) (EC 2.3.1.0), encoded by MEPCIT_RS02395.
- NADPH + H+ + 12-methyl-3-oxo-tridecanoyl-ACP <=> NADP + 12-methyl-3-hydroxy-tridecanoyl-ACP in the cytosol. 12-methyl-3-oxo-tridecanoyl-ACP:NADP+ oxidoreductase (EC 1.1.1.0), encoded by MEPCIT_RS00765.
- NADH + H+ + 6-methyl-trans-hept-2-enoyl-ACP => NAD + 6-methyl-heptanoyl-ACP in the cytosol. 6-methyl-trans-hept-2-enoyl-ACP:NAD+ oxidoreductase (A-specific) (EC 1.3.1.0), encoded by MEPCIT_RS00185.
- Malonyl-acyl-carrierprotein- + 6-methyl-heptanoyl-ACP => CO2 + ACP + 8-methyl-3-oxo-nonanoyl-ACP in the cytosol. 6-methyl-heptanoyl-ACP:malonyl-[acyl-carrier-protein] C-acyltransferase (decarboxylating) (EC 2.3.1.0), encoded by MEPCIT_RS02395.
- NADPH + H+ + 8-methyl-3-oxo-nonanoyl-ACP <=> NADP + 8-methyl-3-hydroxy-nonanoyl-ACP in the cytosol. 8-methyl-3-oxo-nonanoyl-ACP:NADP+ oxidoreductase (EC 1.1.1.0), encoded by MEPCIT_RS00765.
- => RNA transcription in the cytosol. RNA transcription, encoded by MEPCIT_RS02200 and MEPCIT_RS01165 and MEPCIT_RS02110 and MEPCIT_RS01550 and MEPCIT_RS00170 and MEPCIT_RS00015 and MEPCIT_RS02195 and MEPCIT_RS00070 and MEPCIT_RS01615.
- H2O + Ala-Leu => L-Alanine + L-Leucine in the cytosol. aminopeptidase (EC 3.4.13.18), encoded by MEPCIT_RS01655.
- => Protein biosynthesis in the cytosol. Protein biosynthesis, encoded by MEPCIT_RS02350 and MEPCIT_RS02045 and MEPCIT_RS02010 and MEPCIT_RS01625 and MEPCIT_RS00520 and MEPCIT_RS01600 and MEPCIT_RS02015 and MEPCIT_RS02035 and MEPCIT_RS01990 and MEPCIT_RS00685 and MEPCIT_RS00510 and MEPCIT_RS02080 and MEPCIT_RS02325 and MEPCIT_RS02105 and MEPCIT_RS02085 and MEPCIT_RS02100 and MEPCIT_RS01820 and MEPCIT_RS00290 and MEPCIT_RS02115 and MEPCIT_RS02170 and MEPCIT_RS01505 and MEPCIT_RS01995 and MEPCIT_RS00885 and MEPCIT_RS02275 and MEPCIT_RS01220 and MEPCIT_RS01480 and MEPCIT_RS02060 and MEPCIT_RS00640 and MEPCIT_RS02075 and MEPCIT_RS00525 and MEPCIT_RS01055 and MEPCIT_RS00420 and MEPCIT_RS02040 and MEPCIT_RS02210 and MEPCIT_RS01725 and MEPCIT_RS01765 and MEPCIT_RS01660 and MEPCIT_RS01610 and MEPCIT_RS01570 and MEPCIT_RS02330 and MEPCIT_RS00780 and MEPCIT_RS02055 and MEPCIT_RS02065 and MEPCIT_RS01985 and MEPCIT_RS02070 and MEPCIT_RS00075 and MEPCIT_RS02020 and MEPCIT_RS00155 and MEPCIT_RS00295 and MEPCIT_RS00895 and MEPCIT_RS01595 and MEPCIT_RS02205 and MEPCIT_RS01210 and MEPCIT_RS01215 and MEPCIT_RS01500 and MEPCIT_RS01230 and MEPCIT_RS02000 and MEPCIT_RS02420 and MEPCIT_RS00415 and MEPCIT_RS01205 and MEPCIT_RS01175 and MEPCIT_RS02050 and MEPCIT_RS01060 and MEPCIT_RS02095 and MEPCIT_RS02025 and MEPCIT_RS02215 and MEPCIT_RS02030 and MEPCIT_RS00085 and MEPCIT_RS00390 and MEPCIT_RS00255 and MEPCIT_RS00935 and MEPCIT_RS02005.
- hexadecanoyl-acp + Malonyl-acyl-carrierprotein- => CO2 + ACP + 3-Oxooctodecanoyl-ACP in the cytosol. 3-Oxooctodecanoyl-ACP:malonyl-[acyl-carrier-protein] C-acyltransferase (decarboxylating) (EC 2.3.1.0), encoded by MEPCIT_RS02395.
- NADPH + H+ + 3-Oxooctodecanoyl-ACP <=> NADP + 3-Hydroxyoctodecanoyl-ACP in the cytosol. 3-Hydroxyoctodecanoyl-ACP:NADP+ oxidoreductase (EC 1.1.1.0), encoded by MEPCIT_RS00765.
- H2O + 5-Hydroxyisourate => CO2 + H+ + (R)-Allantoin in the cytosol. rxn04132, no gene assigned.
- NADH + H+ + 4-methyl-trans-pent-2-enoyl-ACP => NAD + 4-methyl-pentanoyl-ACP in the cytosol. 4-methyl-trans-pent-2-enoyl-ACP:NAD+ oxidoreductase (A-specific) (EC 1.3.1.0), encoded by MEPCIT_RS00185.
- Malonyl-acyl-carrierprotein- + 4-methyl-pentanoyl-ACP => CO2 + ACP + 6-methyl-3-oxo-heptanoyl-ACP in the cytosol. 4-methyl-pentanoyl-ACP:malonyl-[acyl-carrier-protein] C-acyltransferase (decarboxylating) (EC 2.3.1.0), encoded by MEPCIT_RS02395.
- NADPH + H+ + 6-methyl-3-oxo-heptanoyl-ACP <=> NADP + 6-methyl-3-hydroxy-heptanoyl-ACP in the cytosol. 6-methyl-3-oxo-heptanoyl-ACP:NADP+ oxidoreductase (EC 1.1.1.0), encoded by MEPCIT_RS00765.
- NADH + H+ + 12-methyl-trans-tridec-2-enoyl-ACP => NAD + 12-methyl-tridecanoyl-ACP in the cytosol. 12-methyl-trans-tridec-2-enoyl-ACP:NAD+ oxidoreductase (A-specific) (EC 1.3.1.0), encoded by MEPCIT_RS00185.
- Malonyl-acyl-carrierprotein- + 12-methyl-tridecanoyl-ACP => CO2 + ACP + 14-methyl-3-oxo-pentadecanoyl-ACP in the cytosol. 12-methyl-tridecanoyl-ACP:malonyl-[acyl-carrier-protein] C-acyltransferase (decarboxylating) (EC 2.3.1.0), encoded by MEPCIT_RS02395.
- NADPH + H+ + 14-methyl-3-oxo-pentadecanoyl-ACP <=> NADP + 14-methyl-3-hydroxy-pentadecanoyl-ACP in the cytosol. 14-methyl-3-oxo-pentadecanoyl-ACP:NADP+ oxidoreductase (EC 1.1.1.0), encoded by MEPCIT_RS00765.
- D-glucose-6-phosphate <=> D-fructose-6-phosphate in the cytosol. D-glucose-6-phosphate aldose-ketose-isomerase (EC 5.3.1.9), encoded by MEPCIT_RS00590.
- NH3 + D-fructose-6-phosphate => H2O + D-Glucosamine1-phosphate in the cytosol. Glucosamine-6-phosphate deaminase, no gene assigned.
- NAD + Dihydrolipoamide <=> NADH + H+ + Lipoamide in the cytosol. Dihydrolipoamide:NAD+ oxidoreductase (EC 1.8.1.4), encoded by MEPCIT_RS01000.
- NADH + H+ + 8-methyl-trans-non-2-enoyl-ACP => NAD + 8-methyl-nonanoyl-ACP in the cytosol. 8-methyl-trans-non-2-enoyl-ACP:NAD+ oxidoreductase (A-specific) (EC 1.3.1.0), encoded by MEPCIT_RS00185.
- Malonyl-acyl-carrierprotein- + 8-methyl-nonanoyl-ACP => CO2 + ACP + 10-methyl-3-oxo-undecanoyl-ACP in the cytosol. 8-methyl-nonanoyl-ACP:malonyl-[acyl-carrier-protein] C-acyltransferase (decarboxylating) (EC 2.3.1.0), encoded by MEPCIT_RS02395.
- NADPH + H+ + 10-methyl-3-oxo-undecanoyl-ACP <=> NADP + 10-methyl-3-hydroxy-undecanoyl-ACP in the cytosol. 10-methyl-3-oxo-undecanoyl-ACP:NADP+ oxidoreductase (EC 1.1.1.0), encoded by MEPCIT_RS00765.
- H2O + 5-Hydroxyisourate => CO2 + H+ + Allantoin in the cytosol. rxn04133, no gene assigned.
- NADH + H+ + trans-Octodec-2-enoyl-ACP => NAD + Octodecanoyl-ACP in the cytosol. trans-Octodec-2-enoyl-ACP:NAD+ oxidoreductase (A-specific) (EC 1.3.1.0), encoded by MEPCIT_RS00185.
- 2-Oxoglutarate + H+ + Isochorismate => CO2 + Pyruvate + SHCHC in the cytosol. menaquinone biosynthesis protein-related (EC 2.5.1.64, 4.1.1.71, 4.1.3.-), no gene assigned.
- H+ + D-glucose-6-phosphate + dADP => D-Glucose + dATP in the cytosol. dATP:D-glucose 6-phosphotransferase (EC 2.7.1.1), no gene assigned.
- 2 Nitrate => O2 + 2 Nitrite in the cytosol. nitrite oxidase, no gene assigned.
- Citrate => Isocitrate in the cytosol. citrate hydroxymutase (EC 4.2.1.3), no gene assigned.
- H2O + AIR => 0.5 O2 + Phosphate + H+ + Glycolaldehyde + Toxopyrimidine in the cytosol. 4-amino-5-hydroxymethyl-2-methylpyrimidine synthetase, no gene assigned.
- NH3 + H2O2 + Glycolaldehyde => H2O + O2 + Aminoethanol in the cytosol. Ethanolamine:oxygen oxidoreductase (deaminating) (EC 1.4.3.8), no gene assigned.
- 2 H2O + NADP + H+ + 2 Citrulline + 2 NO => NADPH + 3 O2 + 2 L-Arginine in the cytosol. L-Arginine,NADPH:oxygen oxidoreductase (nitric-oxide-forming) (EC 1.14.13.39), no gene assigned.
- H2O + NAD + N2 => NADH + H+ + Nitrous oxide in the cytosol. Nitrogen:(NAD) oxidoreductase (N2O-forming) (EC 1.7.99.6), no gene assigned.
- NH3 + UMP => H2O + CMP + H+ in the cytosol. dCMP deaminase (CMP) (EC 3.5.4.12), no gene assigned.
- O2 + 2 2-Octaprenylphenol => 2 2-Octaprenyl-6-hydroxyphenol in the cytosol. 2-octaprenylphenol hydroxylase, no gene assigned.
- 2 O2 + 2 H+ + CoproporphyrinogenIII => 2 CO2 + 2 H2O2 + ProtoporphyrinogenIX in the cytosol. coproporphyrinogen oxidase, no gene assigned.
- Isopentenyldiphosphate + all-trans-Heptaprenyl diphosphate => PPi + H+ + Farnesylfarnesylgeraniol in the cytosol. rxn12008 (EC 2.5.1.-), no gene assigned.
- 2-Oxobutyrate + 2-Hydroxyethyl-ThPP => TPP + 2-Aceto-2-hydroxybutanoate in the cytosol. (S)-2-Aceto-2-hydroxybutanoate pyruvate-lyase (carboxylating) (EC 2.2.1.6), no gene assigned.
- 3 Phosphate + 3 H+ + Guanosine => 3 H2O + GTP in the cytosol. Nucleoside triphosphatase, no gene assigned.
- O2 + 2-Octaprenyl-6-methoxyphenol => H2O + 2-Octaprenyl-6-methoxy-1,4-benzoquinone in the cytosol. 2-octaprenyl-6-methoxyphenol hydroxylase, no gene assigned.
- 2 Hydantoin-propionate => O2 + 2 H+ + 2 4-Imidazolone-5-propanoate in the cytosol. rxn00050 (EC 1.14.13.-), no gene assigned.
- NAD + 4-Hydroxy-benzylalcohol => NADH + H+ + p-Hydroxybenzaldehyde in the cytosol. 4-hydroxy-benzyl-alcohol dehydrogenase, no gene assigned.
- Acetyl-CoA + p-Hydroxybenzaldehyde => H2O + 4-Coumaroyl-CoA in the cytosol. Enoyl-CoA hydratase/aldolase, no gene assigned.
- Allantoate => H2O + Allantoin in the cytosol. Allantoin amidohydrolase (EC 3.5.2.5), no gene assigned.
- 2 H2O + 2 Tiglyl-CoA => O2 + 2 2-Methylbutyryl-CoA in the cytosol. (S)-2-methylbutanoyl-CoA:oxygen 2,3-oxidoreductase (EC 1.3.99.2), no gene assigned.
- H2O2 + trdrd => 2 H2O + trdox in the cytosol. hydrogen peroxide reductase (thioredoxin) (EC 1.11.1.-), encoded by MEPCIT_RS00205.
- H2O + NH3 + Acetylphosphate + trdox => Phosphate + Glycine + H+ + trdrd in the cytosol. acetyl-phosphate ammonia:thioredoxin disulfide oxidoreductase(glycine-forming) (EC 1.21.4.2), no gene assigned.
- NADH + L-Serine + H+ + Tetrahydropteroyltri-L-glutamate => H2O + NAD + Glycine + 5-Methyltetrahydropteroyltri-L-glutamate in the cytosol. 5-methyltetrahydropteroyltri-l-glutamate synthesis, no gene assigned.
- S-Adenosyl-homocysteine + H+ + 5-Methyltetrahydropteroyltri-L-glutamate => S-Adenosyl-L-methionine + Tetrahydropteroyltri-L-glutamate in the cytosol. Methyltransferase (EC 2.1.1.-), no gene assigned.
- S-Adenosyl-L-methionine + Putrescine => CO2 + 5-Methylthioadenosine + Spermidine in the cytosol. Spermidine synthase, no gene assigned.
- H+ + 5-Methylthioadenosine + L-Homoserine => H2O + S-Adenosyl-L-methionine in the cytosol. S-Adenosyl-L-methionine hydrolase (EC 3.3.1.2), no gene assigned.